# O-Antigen nucleotide sugar biosynthesis - Methanosarcina horonobensis
KEGG pathway mhor00541
Organism: Methanosarcina horonobensis (Prokaryotes > Archaea > Methanobacteriota > Methanosarcina)
Projected from a reference pathway through KEGG orthologs, so not all of it need apply to this organism.
Class: Metabolism > Glycan biosynthesis and metabolism

[dTDP-L-Rha biosynthesis, Glc-1P => dTDP-L-Rha (module M00793, complete in this genome)]
Step 1: D-Glucose 1-phosphate => dTDP-glucose. dTTP + D-Glucose 1-phosphate <=> Diphosphate + dTDP-glucose (R02328, EC 2.7.7.24). Catalysed by glucose-1-phosphate thymidylyltransferase: MSHOH_0775, MSHOH_1192, MSHOH_3499; UDP-N-acetylglucosamine diphosphorylase / glucose-1-phosphate thymidylyltransferase / UDP-N-acetylgalactosamine diphosphorylase / glucosamine-1-phosphate N-acetyltransferase / galactosamine-1-phosphate N-acetyltransferase: MSHOH_1189.
Step 2: dTDP-glucose => dTDP-4-oxo-6-deoxy-D-glucose. dTDP-glucose <=> dTDP-4-oxo-6-deoxy-D-glucose + H2O (R06513, EC 4.2.1.46). Catalysed by dTDP-glucose 4,6-dehydratase: MSHOH_0773, MSHOH_3501.
Step 3: dTDP-4-oxo-6-deoxy-D-glucose <=> dTDP-4-dehydro-beta-L-rhamnose (R06514, EC 5.1.3.13). Catalysed by dTDP-4-dehydrorhamnose 3,5-epimerase: MSHOH_0772.
Step 4: dTDP-4-dehydro-beta-L-rhamnose => dTDP-L-rhamnose. dTDP-L-rhamnose + NADP+ <=> dTDP-4-dehydro-beta-L-rhamnose + NADPH + H+ (R02777, EC 1.1.1.133). Catalysed by dTDP-4-dehydrorhamnose reductase: MSHOH_0774, MSHOH_3500.

[UDP-ManNAcA biosynthesis, UDP-GlcNAc => UDP-ManNAcA (module M01014, complete in this genome)]
Step 1: UDP-N-acetyl-alpha-D-glucosamine <=> UDP-N-acetyl-D-mannosamine (R00420, EC 5.1.3.14). Catalysed by UDP-N-acetylglucosamine 2-epimerase (non-hydrolysing): MSHOH_0199.
Step 2: UDP-N-acetyl-D-mannosamine => UDP-N-acetyl-D-mannosaminouronate. UDP-N-acetyl-D-mannosamine + 2 NAD+ + H2O <=> UDP-N-acetyl-D-mannosaminouronate + 2 NADH + 2 H+ (R03317, EC 1.1.1.336). Catalysed by UDP-N-acetyl-D-mannosaminuronic acid dehydrogenase: MSHOH_0195, MSHOH_0207.

[UDP-GalNAcA biosynthesis, UDP-GlcNAc => UDP-GalNAcA (module M01036, partly present)]
Step 1: UDP-N-acetyl-alpha-D-glucosamine => UDP-N-acetyl-2-amino-2-deoxy-D-glucuronate. Reaction R00421. No gene is listed for this step.
Step 2: UDP-N-acetyl-2-amino-2-deoxy-D-glucuronate <=> UDP-N-acetyl-D-galactosaminuronic acid (R08706, EC 5.1.3.45). Catalysed by UDP-N-acetylglucosamine/UDP-N-acetyl-alpha-D-glucosaminouronate 4-epimerase: MSHOH_0179.
Step 3: From the substrate of step 1: UDP-N-acetyl-alpha-D-glucosamine <=> UDP-N-acetyl-D-galactosamine (R00418, EC 5.1.3.7). Catalysed by UDP-N-acetylglucosamine/UDP-N-acetyl-alpha-D-glucosaminouronate 4-epimerase: MSHOH_0179.
Step 4: UDP-N-acetyl-D-galactosamine => UDP-N-acetyl-D-galactosaminuronic acid. Reaction R06894. No gene is listed for this step.

[Further reactions]
- UDP-glucose => UDP-glucuronate. UDP-glucose + H2O + 2 NAD+ <=> UDP-glucuronate + 2 NADH + 2 H+ (R00286, EC 1.1.1.22). Catalysed by UDPglucose 6-dehydrogenase: MSHOH_0223.
- GDP-mannose => GDP-4-dehydro-6-deoxy-D-mannose. GDP-mannose <=> GDP-4-dehydro-6-deoxy-D-mannose + H2O (R00888, EC 4.2.1.47). Catalysed by GDPmannose 4,6-dehydratase: MSHOH_3116, MSHOH_3117.
- D-Mannose 1-phosphate <=> GDP-mannose. GTP + D-Mannose 1-phosphate <=> Diphosphate + GDP-mannose (R00885, EC 2.7.7.13). Catalysed by mannose-1-phosphate guanylyltransferase: MSHOH_1105; mannose-1-phosphate guanylyltransferase / mannose-6-phosphate isomerase: MSHOH_0767.
- D-Glucose 1-phosphate <=> UDP-glucose. UTP + D-Glucose 1-phosphate <=> Diphosphate + UDP-glucose (R00289, EC 2.7.7.9). Catalysed by UTP--glucose-1-phosphate uridylyltransferase: MSHOH_0222.
- N-Acetyl-alpha-D-glucosamine 1-phosphate => UDP-N-acetyl-alpha-D-glucosamine. UTP + N-Acetyl-alpha-D-glucosamine 1-phosphate <=> Diphosphate + UDP-N-acetyl-alpha-D-glucosamine (R00416, EC 2.7.7.23). Catalysed by UDP-N-acetylglucosamine diphosphorylase / glucose-1-phosphate thymidylyltransferase / UDP-N-acetylgalactosamine diphosphorylase / glucosamine-1-phosphate N-acetyltransferase / galactosamine-1-phosphate N-acetyltransferase: MSHOH_1189.

[Modules complete in this genome]
- dTDP-L-Rha biosynthesis, Glc-1P => dTDP-L-Rha (M00793)
- UDP-ManNAcA biosynthesis, UDP-GlcNAc => UDP-ManNAcA (M01014)
